DTTP biosynthesis in Bifidobacterium olomucense

Class: Pyrimidine metabolism. Proteins placed by automatic annotation (unreviewed entries).

Member: thymidylate synthase (EC 2.1.1.45). Genes: thyA (G1C97_0230, A0A7Y0EVP8)
  dUMP + (6R)-5,10-methylene-5,6,7,8-tetrahydrofolate = 7,8-dihydrofolate + dTMP [RHEA:12104]
